NAD de novo biosynthesis I (from aspartate)

Organism: Zea mays NC358
Source: MaizeGDB_E2P2_NC358 E2P2 pathway table (computationally predicted pathway/genome database)

Steps:
1. L-aspartate + dioxygen => H+ + 2-iminosuccinate + hydrogen peroxide (EC 1.4.3.16; L-ASPARTATE-OXID-RXN)
   enzyme: L-aspartate oxidase, encoded by Zm00037ab234100
2. 2-iminosuccinate + glycerone phosphate => quinolinate + 2 H2O + phosphate (EC 2.5.1.72; QUINOLINATE-SYNTHA-RXN)
   enzyme: quinolinate synthase, encoded by Zm00037ab130460
3. 5-phospho-α-D-ribose 1-diphosphate + quinolinate + 2 H+ => β-nicotinate D-ribonucleotide + diphosphate + CO2 (EC 2.4.2.19; QUINOPRIBOTRANS-RXN)
   enzyme: nicotinate-nucleotide diphosphorylase (carboxylating), encoded by Zm00037ab104290, Zm00037ab325040
4. β-nicotinate D-ribonucleotide + ATP + H+ => nicotinate adenine dinucleotide + diphosphate (EC 2.7.7.18; NICONUCADENYLYLTRAN-RXN)
   enzyme: nicotinate-nucleotide adenylyltransferase, encoded by Zm00037ab193200
5. ammonium + ATP + nicotinate adenine dinucleotide => H+ + AMP + diphosphate + NAD+ (EC 6.3.1.5; NAD-SYNTH-NH3-RXN)
   no enzyme is linked to this step in the database
6. ATP + nicotinate adenine dinucleotide + L-glutamine + H2O => H+ + L-glutamate + AMP + diphosphate + NAD+ (EC 6.3.5.1; NAD-SYNTH-GLN-RXN)
   enzyme: NAD(+) synthase (glutamine-hydrolyzing), encoded by Zm00037ab094910
   follows step 4

Genes (6): Zm00037ab234100, Zm00037ab130460, Zm00037ab104290, Zm00037ab325040, Zm00037ab193200, Zm00037ab094910

Identifier: PYRIDNUCSYN-PWY
Synonyms: nicotinamide adenine dinucleotide biosynthesis
Pathway class: NAD Biosynthesis
Evidence in the reference record: experimental

Summary (from the reference record of this pathway):
General background Nicotinamide adenine dinucleotide (NAD) and its phosphorylated derivative, nicotinamide adenine dinucleotide phosphate (NADP) are two of the most important coenzymes in redox reactions in the cell. Generally, NAD is involved in catabolic reactions, while NADP is involved in anabolic reactions. Because of the positive charge on the nitrogen atom in the nicotinamide ring, the oxidized forms of these compounds are often depicted as NAD+ and NADP+, respectively. Most oxidation reactions in cells are accomplished by the removal of hydrogen atoms. In reactions where NAD or NADP participate, two hydrogen atoms are typically removed from the substrate. During the reduction of NAD+ (or NADP+) the molecule acquires two electrons and one proton, while the second proton is released into the medium. Thus a typical reaction involving NAD is in the form: NAD+ + 2H -> NADH + H+ Additional roles for NAD in the cell have been suggested, including involvement in transcriptional regulation, longevity, and age-associated diseases. In yeast, it has been shown that NAD affects longevity and transcriptional silencing through the regulation of the Sir2p family of NAD-dependent deacetylases [PMID 12648681, 14724176]. NAD is synthesized via two major pathway families in both prokaryotic and eukaryotic systems; the de novo pathway, and the salvage pathway. About this pathway As a general rule, most prokaryotes utilize the aspartate de novo pathway, in which the nicotinate moiety of NAD is synthesized from aspartate [PMID 11153263], while in eukaryotes, the de novo pathway starts with tryptophan [PMID 12062417] (NAD de novo biosynthesis II (from tryptophan)). The first attempt to elucidate a procaryotic pathway to NAD was reported by Ortega and Brown in 1960 [PMID 13731310]. They implicated (incorrectly) glycerol and a dicarboxylic acid as precursors in the synthesis of the pyridine ring of NAD in E. coli. Subsequent work by Chandler et al. [PMID 4321550] established that L-aspartate is the dicarboxylic acid precursor. Suzuki et al., in 1973, established that the three carbon precursor is dihydroxyacetone phosphate (DHAP) and not glycerol [PMID 4351074]. In addition, Andreoli et al demonstrated that quinolinate was a key intermediate in this pathway [PMID 14013029]. Eventually it became clear that quinolinate is indeed a precursor, not only in this pathway, but in all known NAD biosynthetic pathways. In plants: In plants current evidence strongly supports the NAD biosynthetic route from L-aspartate. However, the finding of gene homologs encoding enzymes of the early steps in the kynurenine pathway (NAD de novo biosynthesis II (from tryptophan) in the genome sequence of rice (Oryza sativa) does not rule out this pathway in monocotyledones and remains to be further investigated [PMID 16698895] [PMID 14977569]. The genome of the dicotyledonous plant Arabidopsis thaliana contains homologs to all genes that encode enzymatic steps in the corresponding bacterial pathway (this pathway). Many of those homologous sequences are found in cDNA databases [PMID 14593172] which indicates their transcription and functional role as protein encoding genes. The first reaction is the conversion of L-aspartate to iminoaspartate catalyzed by the L-aspartate oxidase (AO). This enzyme has been partially purified from cotton [PMID 6338879]. The cDNA has also been isolated from Arabidopsis thaliana and its molecular function confirmed through functional complementation of L-aspartate oxidase deficient E. coli mutants (nadB-) [PMID 16698895]. It should be pointed out that the catalyzed reaction differs from the enzyme of the same name, assigned to EC 1.4.3.16, which deaminates L-aspartate forming oxaloacetate and NH3. Comparable to the L-aspartate oxidase of Arabidopsis thaliana the quinolinate synthase (QS) of this plant has been identified using a genomic approach. It could be demonstrated that the recombinant protein complemented quinolinate synthase deficient E. coli mutants (nadA-) as well as the embryo-lethal phenotype of the homozygous allele in Arabidopsis [PMID 16698895]. The third reaction in the early steps of NAD biosynthesis from L-aspartate is catalyzed by quinolinate phosphoribosyltransferase (QPRtase) which has been isolated and characterized from different plants [PMID 4422841] [PMID 11198422] [PMID 16698895]. The enzyme catalyzes the formation of nicotinate mononucleotide (NaMN) the first intermediate that is also a component of the NAD recycling cycle [PMID 16714307]. The activity of the last two enzymes of the pathway, nicotinic-acid mononucleotide adenylyltransferase (NaMN-AT) and NAD synthase (NAD-S) has been determined in tobacco. For Arabidopsis thaliana those enzymes have been shown to exist as homologs in the genome, each of them encoded by a single gene [PMID 16698895] [PMID 14977569] but their biochemical function remains to be confirmed.
